Arginine biosynthesis in Kluyveromyces marxianus
Subsystem of ecModel (Yeast-Species-GEMs, ec_Kluyveromyces_marxianus_GEM), a genome-scale metabolic model of Kluyveromyces marxianus. It holds 36 reactions and 16 genes.

reaction | equation | compartment | EC | gene rule | PMID
r_0115: acetylglutamate kinase | ATP + N-acetyl-L-glutamate -> ADP + N-acetyl-L-gamma-glutamyl phosphate | mitochondrion | 1.2.1.38, 2.7.2.8 | ARG5,6 [W0TG27_KLUMD] | -
r_0759: N-acetyl-g-glutamyl-phosphate reductase | H+ + N-acetyl-L-gamma-glutamyl phosphate + NADPH -> 2-acetamido-5-oxopentanoate + NADP(+) + phosphate | mitochondrion | 1.2.1.38, 2.7.2.8 | ARG5,6 [W0TG27_KLUMD] | -
r_0118: acteylornithine transaminase | 2-acetamido-5-oxopentanoate + L-glutamate -> 2-oxoglutarate + N(2)-acetyl-L-ornithine | mitochondrion | 2.6.1.11 | ARG8 [W0TIQ0_KLUMD] | -
r_0674: L-alanine transaminase | 2-oxoglutarate + L-alanine -> L-glutamate + pyruvate | mitochondrion | 2.6.1.2 | ALT1 [W0TAU8_KLUMD] | -
r_0674_REV: L-alanine transaminase (reversible) | L-glutamate + pyruvate -> 2-oxoglutarate + L-alanine | mitochondrion | 2.6.1.2 | ALT1 [W0TAU8_KLUMD] | -
r_0682No1: L-erythro-4-hydroxyglutamate:2-oxoglutarate aminotransferase (No1) | 2-oxoglutarate [mitochondrion] + erythro-4-hydroxy-L-glutamic acid [mitochondrion] + 8.6266e-07 prot_W0T718 [cytoplasm] -> 4-hydroxy-2-oxoglutarate [mitochondrion] + L-glutamate [mitochondrion] | several | - | AAT1 [W0T718_KLUMD] | -
r_0217No1: aspartate transaminase (No1) | L-glutamate [mitochondrion] + oxaloacetate [mitochondrion] + 4.8393e-07 prot_W0T718 [cytoplasm] -> 2-oxoglutarate [mitochondrion] + L-aspartate [mitochondrion] | several | - | AAT1 [W0T718_KLUMD] | -
arm_r_0761: N-acteylglutamate synthase (arm) | acetyl-CoA + L-glutamate -> pmet_r_0761 | mitochondrion | - | ARG2 [W0T778_KLUMD] or ARG7 [W0TCW7_KLUMD] | -
r_0761No1: N-acteylglutamate synthase (No1) | pmet_r_0761 [mitochondrion] + 0.0012626 prot_W0T778 [cytoplasm] -> CoA [mitochondrion] + H+ [mitochondrion] + N-acetyl-L-glutamate [mitochondrion] | several | - | ARG2 [W0T778_KLUMD] | -
arm_r_0761_REV: N-acteylglutamate synthase (reversible) (arm) | CoA + H+ + N-acetyl-L-glutamate -> pmet_r_0761_REV | mitochondrion | - | ARG2 [W0T778_KLUMD] or ARG7 [W0TCW7_KLUMD] | -
r_0761_REVNo1: N-acteylglutamate synthase (reversible) (No1) | 0.00035613 prot_W0T778 [cytoplasm] + pmet_r_0761_REV [mitochondrion] -> acetyl-CoA [mitochondrion] + L-glutamate [mitochondrion] | several | - | ARG2 [W0T778_KLUMD] | -
r_0818No1: ornithine transacetylase (No1) | L-glutamate [mitochondrion] + N(2)-acetyl-L-ornithine [mitochondrion] + 0.0012626 prot_W0TCW7 [cytoplasm] -> N-acetyl-L-glutamate [mitochondrion] + ornithine [mitochondrion] | several | - | ARG7 [W0TCW7_KLUMD] | -
r_0761_REVNo2: N-acteylglutamate synthase (reversible) (No2) | 0.00035613 prot_W0TCW7 [cytoplasm] + pmet_r_0761_REV [mitochondrion] -> acetyl-CoA [mitochondrion] + L-glutamate [mitochondrion] | several | - | ARG7 [W0TCW7_KLUMD] | -
r_0761No2: N-acteylglutamate synthase (No2) | pmet_r_0761 [mitochondrion] + 0.0012626 prot_W0TCW7 [cytoplasm] -> CoA [mitochondrion] + H+ [mitochondrion] + N-acetyl-L-glutamate [mitochondrion] | several | - | ARG7 [W0TCW7_KLUMD] | -
r_0191: allophanate hydrolase | 3 H+ + H2O + urea-1-carboxylic acid -> 2 ammonium + 2 CO2 | cytoplasm | 3.5.1.54, 6.3.4.6 | DUR1,2 [W0TC72_KLUMD] | -
r_0207: argininosuccinate lyase | (N(omega)-L-arginino)succinic acid -> fumarate + L-arginine | cytoplasm | 4.3.2.1 | ARG4 [YHR018C] | -
r_0207_REV: argininosuccinate lyase (reversible) | fumarate + L-arginine -> (N(omega)-L-arginino)succinic acid | cytoplasm | 4.3.2.1 | ARG4 [YHR018C] | -
r_0208_REV: argininosuccinate synthase (reversible) | (N(omega)-L-arginino)succinic acid + AMP + diphosphate + H+ -> ATP + L-aspartate + L-citrulline | cytoplasm | 6.3.4.5 | ARG1 [W0T2L5_KLUMD] | -
r_0208: argininosuccinate synthase | ATP + L-aspartate + L-citrulline -> (N(omega)-L-arginino)succinic acid + AMP + diphosphate + H+ | cytoplasm | 6.3.4.5 | ARG1 [W0T2L5_KLUMD] | -
arm_r_0216: aspartate transaminase (arm) | 2-oxoglutarate + L-aspartate -> pmet_r_0216 | cytoplasm | - | AAT2 [W0T8Z5_KLUMD] or AAT1 [W0T718_KLUMD] | -
r_0216No1: aspartate transaminase (No1) | pmet_r_0216 + 8.6266e-07 prot_W0T8Z5 -> L-glutamate + oxaloacetate | cytoplasm | - | AAT2 [W0T8Z5_KLUMD] | -
r_0470No1: glutamate dehydrogenase (NAD) (No1) | H2O + L-glutamate + NAD + 1.1574e-05 prot_W0T6D8 -> 2-oxoglutarate + ammonium + H+ + NADH | cytoplasm | - | GDH2 [W0T6D8_KLUMD] | -
r_0471: glutamate dehydrogenase (NADP) | 2-oxoglutarate + ammonium + H+ + NADPH -> H2O + L-glutamate + NADP(+) | cytoplasm | 1.4.1.4 | GDH3 [W0TCB9_KLUMD] or GDH1 [YOR375C] | -
r_0476No1: glutamine synthetase (No1) | ammonium + ATP + L-glutamate + 5.2709e-06 prot_W0TGP2 -> ADP + H+ + L-glutamine + phosphate | cytoplasm | - | GLN1 [W0TGP2_KLUMD] | -
arm_r_0216_REV: aspartate transaminase (reversible) (arm) | L-glutamate + oxaloacetate -> pmet_r_0216_REV | cytoplasm | - | AAT2 [W0T8Z5_KLUMD] or AAT1 [W0T718_KLUMD] | -
r_0216_REVNo1: aspartate transaminase (reversible) (No1) | 4.8393e-07 prot_W0T8Z5 + pmet_r_0216_REV -> 2-oxoglutarate + L-aspartate | cytoplasm | - | AAT2 [W0T8Z5_KLUMD] | -
r_0681: L-erythro-4-hydroxyglutamate:2-oxoglutarate aminotransferase | 2-oxoglutarate + erythro-4-hydroxy-L-glutamic acid -> 4-hydroxy-2-oxoglutarate + L-glutamate | cytoplasm | 2.6.1.1 | AAT2 [W0T8Z5_KLUMD] | -
r_0216_REVNo2: aspartate transaminase (reversible) (No2) | 4.8393e-07 prot_W0T718 + pmet_r_0216_REV -> 2-oxoglutarate + L-aspartate | cytoplasm | - | AAT1 [W0T718_KLUMD] | -
r_0216No2: aspartate transaminase (No2) | pmet_r_0216 + 8.6266e-07 prot_W0T718 -> L-glutamate + oxaloacetate | cytoplasm | - | AAT1 [W0T718_KLUMD] | -
r_0206No1: arginase (No1) | H2O + L-arginine + 0.0010288 prot_W0TCC3 -> ornithine + urea | cytoplasm | - | CAR1 [W0TCC3_KLUMD] | -
r_0816: ornithine carbamoyltransferase | carbamoyl phosphate + ornithine -> H+ + L-citrulline + phosphate | cytoplasm | 2.1.3.3 | ARG3 [W0T8T9_KLUMD] | -
r_1075: urea carboxylase | ATP + bicarbonate + urea -> ADP + H+ + phosphate + urea-1-carboxylic acid | cytoplasm | 3.5.1.54, 6.3.4.6 | DUR1,2 [W0TC72_KLUMD] | -
r_0218: aspartate transaminase | 2-oxoglutarate + L-aspartate -> L-glutamate + oxaloacetate | peroxisome | 2.6.1.1 | AAT2 [W0T8Z5_KLUMD] | -
r_1065: tyrosine transaminase | 3-(4-hydroxyphenyl)pyruvate + L-glutamate -> 2-oxoglutarate + L-tyrosine | peroxisome | 2.6.1.1 | AAT2 [W0T8Z5_KLUMD] | -
r_0683: L-erythro-4-hydroxyglutamate:2-oxoglutarate aminotransferase | 2-oxoglutarate + erythro-4-hydroxy-L-glutamic acid -> 4-hydroxy-2-oxoglutarate + L-glutamate | peroxisome | 2.6.1.1 | AAT2 [W0T8Z5_KLUMD] | -
r_0218_REV: aspartate transaminase (reversible) | L-glutamate + oxaloacetate -> 2-oxoglutarate + L-aspartate | peroxisome | 2.6.1.1 | AAT2 [W0T8Z5_KLUMD] | -

Genes: ARG5,6, ARG8, DUR1,2, ARG4, ARG1, AAT2, GDH3, GDH1, ALT1, ARG3, CAR1, AAT1, GDH2, GLN1, ARG2, ARG7